A KEGG organism pathway
Organism: Diuraphis noxia (Russian wheat aphid) (Eukaryotes > Animals > Insects > other Insecta)
Projected from a reference pathway through KEGG orthologs, so not all of it need apply to this organism.

## Genes
* Egfr (107162454): epidermal growth factor receptor isoform X1 [K04361; EC 2.7.10.1]
* 107164024: scavenger receptor class B member 1-like isoform X1 [K13885]
* emp (107165547): scavenger receptor class B member 1 isoform X1 [K13885]
* 107168715: scavenger receptor class B member 1-like [K13885]
* 107170267: scavenger receptor class B member 1-like [K13885]
* 107170334: scavenger receptor class B member 1-like [K13885]
* 107173201: scavenger receptor class B member 1-like isoform X1 [K13885]
* 107173708: lysosome membrane protein 2-like [K13885]
* 107174088: protein croquemort-like [K13885]
* 107167229: CD9 antigen-like [K06508]
* 107165188: venom dipeptidyl peptidase 4-like [K01278; EC 3.4.14.5]
* 107169558: dipeptidyl peptidase 4-like [K01278; EC 3.4.14.5]
* ALiX (107163352): programmed cell death 6-interacting protein [K12200]
* Ist1 (107161551): IST1 homolog [K19476]
* Chmp1 (107173077): charged multivesicular body protein 1b [K12197]
* shrb (107164397): charged multivesicular body protein 4b [K12194]
* 107165148: charged multivesicular body protein 4c-like [K12194]
* 107165159: charged multivesicular body protein 4b-like [K12194]
* 107163569: charged multivesicular body protein 7 [K15053]
* Vps4 (107165365): vacuolar protein sorting-associated protein 4B [K12196]
* 107164851: 23 kDa integral membrane protein-like [K06497]
* 107170500: CD63 antigen-like [K06497]
* 107173509: CD63 antigen-like [K06497]
* TSG101 (107161884): tumor susceptibility gene 101 protein [K12183]

This pathway is Virion - Hepatitis viruses - Diuraphis noxia (Russian wheat aphid).
KEGG pathway dnx03272
Class: Genetic Information Processing > Information processing in viruses
